# Base excision repair - Corynebacterium sphenisci
KEGG pathway csph03410
Organism: Corynebacterium sphenisci (Prokaryotes > Bacteria > Actinomycetota > Corynebacterium)
The steps and any description are KEGG's general ones. This genome's genes are matched to them by orthology.
Class: Genetic Information Processing > Replication and repair

Genes
CSPHI_04800: uracil-DNA glycosylase [K03648; EC 3.2.2.27]
CSPHI_10515: adenine glycosylase [K03575; EC 3.2.2.31]
CSPHI_07130: hypothetical protein [K03652; EC 3.2.2.21]
CSPHI_05145: hypothetical protein [K10563; EC 3.2.2.23, 4.2.99.18]
CSPHI_02360: exodeoxyribonuclease III [K01142; EC 3.1.11.2]
CSPHI_10985: exodeoxyribonuclease III [K01142; EC 3.1.11.2]
CSPHI_07275: DNA polymerase I [K02335; EC 2.7.7.7]
CSPHI_04500: DNA ligase [K01972; EC 6.5.1.2]
